IMP biosynthesis via salvage pathway in Gordonibacter pamelaeae

Class: Purine metabolism. Proteins placed by automatic annotation (unreviewed entries).

Sub-pathway: IMP from hypoxanthine
Step 1 of 1: hypoxanthine phosphoribosyltransferase (EC 2.4.2.8). Genes: hpt (C1877_02415, A0A369M6D0)
  GMP + diphosphate = guanine + 5-phospho-alpha-D-ribose 1-diphosphate [RHEA:25424]
  IMP + diphosphate = hypoxanthine + 5-phospho-alpha-D-ribose 1-diphosphate [RHEA:17973]
